Organism: Pardalotus punctatus. Proteins placed by automatic annotation (unreviewed entries).

Sub-pathway: S-adenosyl-L-methionine from L-methionine
Step 1 of 1: methionine adenosyltransferase (EC 2.5.1.6). Genes: Mat1a (PARPUN_R00262, A0A7L3ICC3), Mat2a_1 (PARPUN_R11947, A0A7L3IFY3)
  L-methionine + ATP + H2O = S-adenosyl-L-methionine + phosphate + diphosphate [RHEA:21080]

Not placed at a step:
Other members. Genes: Mat2b (PARPUN_R02228, A0A7L3HZA8)

Pathway: S-adenosyl-L-methionine biosynthesis (amino-acid biosynthesis) in Pardalotus punctatus.
